# Folate biosynthesis - Caproiciproducens sp. NJN-50
KEGG pathway capr00790
Organism: Caproiciproducens sp. NJN-50 (Prokaryotes > Bacteria > Clostridia > Caproiciproducens)
The steps and any description are KEGG's general ones. This genome's genes are matched to them by orthology.
Only part of this genome's gene assignments is listed here.
Class: Metabolism > Metabolism of cofactors and vitamins

[Reactions]
- GTP => Formamidopyrimidine nucleoside triphosphate. GTP + H2O <=> Formamidopyrimidine nucleoside triphosphate (R00428, EC 3.5.4.16). Catalysed by GTP cyclohydrolase I: EQM14_06850.
- Formamidopyrimidine nucleoside triphosphate => 2,5-Diaminopyrimidine nucleoside triphosphate. Formamidopyrimidine nucleoside triphosphate + H2O <=> 2,5-Diaminopyrimidine nucleoside triphosphate + Formate (R05046, EC 3.5.4.16). Catalysed by GTP cyclohydrolase I: EQM14_06850.
- 2,5-Diaminopyrimidine nucleoside triphosphate <=> 2,5-Diamino-6-(5'-triphosphoryl-3',4'-trihydroxy-2'-oxopentyl)-amino-4-oxopyrimidine (R05048, EC 3.5.4.16). Catalysed by GTP cyclohydrolase I: EQM14_06850.
- 2,5-Diamino-6-(5'-triphosphoryl-3',4'-trihydroxy-2'-oxopentyl)-amino-4-oxopyrimidine => 7,8-Dihydroneopterin 3'-triphosphate. 7,8-Dihydroneopterin 3'-triphosphate + H2O <=> 2,5-Diamino-6-(5'-triphosphoryl-3',4'-trihydroxy-2'-oxopentyl)-amino-4-oxopyrimidine (R04639, EC 3.5.4.16). Catalysed by GTP cyclohydrolase I: EQM14_06850.
- Dihydropteroate => Dihydrofolate. ATP + Dihydropteroate + L-Glutamate <=> ADP + Orthophosphate + Dihydrofolate (R02237, EC 6.3.2.12, 6.3.2.17). Catalysed by dihydrofolate synthase / folylpolyglutamate synthase: EQM14_10340.
- GTP => 2,5-Diamino-6-(5-phospho-D-ribosylamino)pyrimidin-4(3H)-one. GTP + 4 H2O <=> Formate + 2,5-Diamino-6-(5-phospho-D-ribosylamino)pyrimidin-4(3H)-one + 2 Orthophosphate (R00425, EC 3.5.4.25). Catalysed by 3,4-dihydroxy 2-butanone 4-phosphate synthase / GTP cyclohydrolase II: EQM14_11410.
- 4-(beta-D-Ribofuranosyl)aniline 5'-phosphate + 6-Hydroxymethyl-7,8-dihydropterin diphosphate => N-[(7,8-Dihydropterin-6-yl)methyl]-4-(beta-D-ribofuranosyl)aniline 5'-phosphate. 6-Hydroxymethyl-7,8-dihydropterin diphosphate + 4-(beta-D-Ribofuranosyl)aniline 5'-phosphate <=> N-[(7,8-Dihydropterin-6-yl)methyl]-4-(beta-D-ribofuranosyl)aniline 5'-phosphate + Diphosphate (R10339, EC 2.5.1.105). Catalysed by 7,8-dihydropterin-6-yl-methyl-4-(beta-D-ribofuranosyl)aminobenzene 5'-phosphate synthase: EQM14_05395.
- Tetrahydrofolate <=> THF-L-glutamate. ATP + Tetrahydrofolate + L-Glutamate <=> ADP + Orthophosphate + THF-L-glutamate (R00942, EC 6.3.2.17). Catalysed by dihydrofolate synthase / folylpolyglutamate synthase: EQM14_10340.
- THF-polyglutamate <=> THF-polyglutamate. ATP + THF-polyglutamate(n) + L-Glutamate <=> ADP + Orthophosphate + THF-polyglutamate(n+1) (R04241, EC 6.3.2.17). Catalysed by dihydrofolate synthase / folylpolyglutamate synthase: EQM14_10340.
